guanosine deoxyribonucleotides de novo biosynthesis I

Organism: Oryza meridionalis
Source: OmeridionalisCyc enzyme list, placed on PMN pathways by enzyme name (computationally predicted pathway/genome database)

Reactions in order:
1. GDP + a reduced thioredoxin => dGDP + an oxidized thioredoxin + H2O (EC 1.17.4.1; GDPREDUCT-RXN)
   enzyme: ribonucleoside-diphosphate reductase, encoded by OMERI06G05620, OMERI02G34370
2. ATP + dGDP => ADP + dGTP (EC 2.7.4.6; DGDPKIN-RXN)
   no enzyme is linked to this step in the database

Genes (2): OMERI06G05620, OMERI02G34370

Identifier: PWY-7226
Pathway class: Guanosine Deoxyribonucleotide De Novo Biosynthesis
Part of: superpathway of purine nucleotides de novo biosynthesis I; superpathway of guanosine nucleotides de novo biosynthesis I
Linked pathways: GDP -> guanosine ribonucleotides de novo biosynthesis
Evidence in the reference record: experimental

Summary (from the reference record of this pathway):
Once the ribonucleoside GDP is formed (see guanosine ribonucleotides de novo biosynthesis), it can be reduced to the deoxy form dGDP by the enzyme ribonucleoside diphosphate reductase. This enzyme can only accept ribonucleoside diphosphates, and are inacative with the mono- or triphosphate forms. dGDP is phosphorylated to the DNA precursor dGTP by the broad-substrate range nucleoside diphosphate kinase. This pathway is universal, and is found in archaea, bacteria, plants, fungi and animals.
